Organism: Durio zibethinus
Source: MapMan bin assignment (PLAZA 5.0)

ER (ERQC) machinery (33):
Duzib106G1641, Duzib235G0297, Duzib192G0962, Duzib128G0732, Duzib192G0354, Duzib177G0663, Duzib192G0925, Duzib235G0646, Duzib177G0736, Duzib212G0458, Duzib248G1637, Duzib168G1659, Duzib084G1314, Duzib084G1093, Duzib128G0881, Duzib205G0551, Duzib235G1152, Duzib268G0356, Duzib235G1132, Duzib133G0406, Duzib093G0219, Duzib151G0646, Duzib106G1740, Duzib264G0674, Duzib106G1968,
Duzib128G1796, Duzib211G0540, Duzib150G0849, Duzib138G1732, Duzib114G0005, Duzib068G1470, Duzib213G0746, Duzib160G0121

Ribosome-associated chaperone activities (12):
Duzib177G0532, Duzib128G0380, Duzib114G1054, Duzib106G0931, Duzib205G0149, Duzib068G0639, Duzib128G1298, Duzib084G1014, Duzib128G0740, Duzib106G0391, Duzib205G1941, Duzib128G0133

Mitochondrial Hsp70 chaperone system (9):
Duzib147G0818, Duzib093G1106, Duzib052G0770, Duzib133G0442, Duzib170G0287, Duzib213G0933, Duzib116G0323, Duzib138G0929, Duzib132G0431

Plastidial Hsp70 chaperone system (9):
Duzib212G0560, Duzib093G0586, Duzib235G0501, Duzib128G1454, Duzib084G0788, Duzib177G1040, Duzib147G0618, Duzib151G0488, Duzib187G1321

Cytosolic Hsp70 chaperone system (47):
Duzib168G2094, Duzib066G0007, Duzib128G0550, Duzib168G1856, Duzib235G0267, Duzib052G0860, Duzib192G0296, Duzib128G0510, Duzib084G1254, Duzib106G2063, Duzib052G0329, Duzib168G2210, Duzib128G1989, Duzib160G0477, Duzib128G0557, Duzib168G1127, Duzib160G0555, Duzib114G0263, Duzib066G0006, Duzib128G0085, Duzib187G1363, Duzib106G1093, Duzib150G1479, Duzib248G0621, Duzib235G1023,
Duzib106G0951, Duzib106G0800, Duzib132G0491, Duzib128G0907, Duzib248G0394, Duzib251G0704, Duzib150G0549, Duzib138G1337, Duzib235G0179, Duzib084G0172, Duzib205G1344, Duzib132G0046, Duzib133G0371, Duzib212G0736, Duzib168G1741, Duzib150G0122, Duzib106G1989, Duzib248G0163, Duzib114G0010, Duzib068G1202, Duzib170G0115, Duzib041G0769

Hsp90 chaperone system (19):
Duzib041G0041, Duzib068G0482, Duzib068G1100, Duzib068G1448, Duzib093G0379, Duzib116G0310, Duzib116G0368, Duzib133G0393, Duzib133G0470, Duzib138G0909, Duzib138G1883, Duzib170G0363, Duzib177G1092, Duzib205G0940, Duzib205G1460, Duzib213G0472, Duzib248G0658, Duzib251G0142, Duzib268G0852

Hsp60 chaperone system (22):
Duzib114G0138, Duzib114G0988, Duzib132G0202, Duzib133G1397, Duzib138G1174, Duzib138G1483, Duzib150G0258, Duzib150G0548, Duzib150G0982, Duzib151G0241, Duzib160G0145, Duzib168G0199, Duzib168G1201, Duzib168G1932, Duzib170G1059, Duzib187G0525, Duzib211G0272, Duzib212G0389, Duzib235G0356, Duzib248G0130, Duzib251G0669, Duzib268G1253

SmallHsp holdase chaperone activities (38):
Duzib187G0028, Duzib068G0845, Duzib235G0573, Duzib150G1416, Duzib170G0307, Duzib168G0689, Duzib106G0410, Duzib268G1633, Duzib150G1576, Duzib160G0787, Duzib150G0863, Duzib150G0296, Duzib150G0766, Duzib116G0538, Duzib168G1644, Duzib170G0397, Duzib147G1658, Duzib170G0059, Duzib205G1413, Duzib205G0709, Duzib205G0330, Duzib138G1427, Duzib170G0825, Duzib150G0961, Duzib168G1141,
Duzib170G0111, Duzib192G0788, Duzib168G1634, Duzib150G0680, Duzib170G0226, Duzib168G1890, Duzib268G1182, Duzib235G0174, Duzib168G2309, Duzib213G0548, Duzib150G0265, Duzib187G1562, Duzib168G0808

MapMan bin: Protein homeostasis > protein quality control
Identifier: 19.1
Parent bin: Protein homeostasis
Child terms with annotated genes: Protein homeostasis > protein quality control > ER Quality Control (ERQC) machinery (33); Protein homeostasis > protein quality control > ribosome-associated chaperone activities (12); Protein homeostasis > protein quality control > mitochondrial Hsp70 chaperone system (9); Protein homeostasis > protein quality control > plastidial Hsp70 chaperone system (9); Protein homeostasis > protein quality control > cytosolic  Hsp70 chaperone system (47); Protein homeostasis > protein quality control > Hsp90 chaperone system (19); Protein homeostasis > protein quality control > Hsp60 chaperone system (22); Protein homeostasis > protein quality control > smallHsp holdase chaperone activities (38)
